Organism: Cereibacter azotoformans. Proteins placed by automatic annotation (unreviewed entries).

Member: glycine hydroxymethyltransferase (EC 2.1.2.1); D-alanine 2-hydroxymethyltransferase (EC 2.1.2.7). Genes: glyA (C8J28_101260, A0A2T5KET5)
  (6R)-5,10-methylene-5,6,7,8-tetrahydrofolate + glycine + H2O = (6S)-5,6,7,8-tetrahydrofolate + L-serine [RHEA:15481]
  (6R)-5,10-methylene-5,6,7,8-tetrahydrofolate + D-alanine + H2O = 2-methylserine + (6S)-5,6,7,8-tetrahydrofolate [RHEA:10064]
Member: methylenetetrahydrofolate reductase (NADH) (EC 1.5.1.54); methylenetetrahydrofolate reductase [NAD(P)H] (EC 1.5.1.20). Genes: C8J28_10348 (A0A2T5KBZ0)
  (6S)-5-methyl-5,6,7,8-tetrahydrofolate + NAD(+) = (6R)-5,10-methylene-5,6,7,8-tetrahydrofolate + NADH + H(+) [RHEA:19821]
Member: formate--tetrahydrofolate ligase (EC 6.3.4.3). Genes: fhs (C8J28_11511, A0A2T5JXQ5)
  (6S)-5,6,7,8-tetrahydrofolate + formate + ATP = (6R)-10-formyltetrahydrofolate + ADP + phosphate [RHEA:20221]
Member: methenyltetrahydrofolate cyclohydrolase (EC 3.5.4.9); methylenetetrahydrofolate dehydrogenase (NADP(+)) (EC 1.5.1.5). Genes: folD (C8J28_1159, A0A2T5JXI5)
  (6R)-5,10-methenyltetrahydrofolate + H2O = (6R)-10-formyltetrahydrofolate + H(+) [RHEA:23700]
  (6R)-5,10-methylene-5,6,7,8-tetrahydrofolate + NADP(+) = (6R)-5,10-methenyltetrahydrofolate + NADPH [RHEA:22812]

Pathway: tetrahydrofolate interconversion (one-carbon metabolism) in Cereibacter azotoformans.
